Organism: Congregibacter litoralis KT71. Proteins placed by automatic annotation (unreviewed entries).

Sub-pathway: UDP-N-acetyl-alpha-D-glucosamine from N-acetyl-alpha-D-glucosamine 1-phosphate
Step 1 of 1: UDP-N-acetylglucosamine diphosphorylase (EC 2.7.7.23); glucosamine-1-phosphate N-acetyltransferase (EC 2.3.1.157). Genes: glmU (KT71_04895, A4A976)
  N-acetyl-alpha-D-glucosamine 1-phosphate + UTP + H(+) = UDP-N-acetyl-alpha-D-glucosamine + diphosphate [RHEA:13509]
  alpha-D-glucosamine 1-phosphate + acetyl-CoA = N-acetyl-alpha-D-glucosamine 1-phosphate + CoA + H(+) [RHEA:13725]

Pathway: UDP-N-acetyl-alpha-D-glucosamine biosynthesis (nucleotide-sugar biosynthesis) in Congregibacter litoralis KT71.
